# Timm8a
Organism: Rattus norvegicus (translated from human by orthology)
Identifier: Q9WVA1
Protein name: Mitochondrial import inner membrane translocase subunit Tim8 A

Regulation collected from pathway and interaction resources:
Binding partners, no direction known: Stam [HPRD, Lit-BM-17, SPIKE; PMID 12745081, 16189514]; Stam2 [HINT, HuRI, IntAct; PMID 25910212, 25416956, 32296183]